Hydrogen sulfide biosynthesis in Pseudomonas protegens CHA0

Class: Sulfur metabolism. Proteins placed by automatic annotation (unreviewed entries).

Sub-pathway: sulfite from sulfate
Step 1 of 3: sulfate adenylyltransferase (EC 2.7.7.4). Genes: cysD (PFLCHA0_c09500, A0A2C9EGG4)
  sulfate + ATP + H(+) = adenosine 5'-phosphosulfate + diphosphate [RHEA:18133]
Step 1 of 3: sulfate adenylyltransferase (EC 2.7.7.4); adenylyl-sulfate kinase (EC 2.7.1.25). Genes: cysNC (PFLCHA0_c09510, A0A2C9EGH0)
  sulfate + ATP + H(+) = adenosine 5'-phosphosulfate + diphosphate [RHEA:18133]
  adenosine 5'-phosphosulfate + ATP = 3'-phosphoadenylyl sulfate + ADP + H(+) [RHEA:24152]
Step 2 of 3: adenylyl-sulfate kinase (EC 2.7.1.25). Genes: nodQ (PFLCHA0_c05380, A0A2C9EFA9)
  adenosine 5'-phosphosulfate + ATP = 3'-phosphoadenylyl sulfate + ADP + H(+) [RHEA:24152]
